AGORA2 Treponema vincentii F0403: Propanoate metabolism
Organism: Treponema vincentii F0403
4 reactions and 7 genes.

1. Acetoacetyl Coenzyme A:Acetate Coa-Transferase, EC 6.2.1.16
   Acetoacetate + ATP + CoA => Acetoacetyl-CoA + AMP + Diphosphate  (cytosol)
   Genes: unknown gene and (HMPREF1222_RS08450 or HMPREF1222_RS00340 or HMPREF1222_RS03925 or HMPREF1222_RS04290)
   Rhea 16120; KEGG R01357; MetaNetX MNXR95136

2. 2-Oxobutanoate formate lyase, EC 2.3.1.54
   2-Oxobutanoate + CoA => Formate + Propanoyl-CoA  (cytosol)
   Genes: pflB [HMPREF1222_RS10230]
   MetaNetX MNXR3938

3. Phosphate acetyltransferase, EC 2.3.1.8
   phosphate + Propanoyl-CoA => CoA + Propanoyl phosphate  (cytosol)
   Genes: pta [HMPREF1222_RS06165]
   MetaNetX MNXR4501

4. Propionate kinase, EC 2.7.2.1
   ADP + Propanoyl phosphate <=> ATP + Propionate  (cytosol)
   Genes: HMPREF1222_RS10250
   MetaNetX MNXR4375

Genes: HMPREF1222_RS08450, HMPREF1222_RS00340, HMPREF1222_RS03925, HMPREF1222_RS04290, pflB, HMPREF1222_RS10250, pta